Pyridoxal 5'-phosphate salvage in Trachymyrmex septentrionalis

Class: Cofactor metabolism. Proteins placed by automatic annotation (unreviewed entries).

Sub-pathway: pyridoxal 5'-phosphate from pyridoxal
Step 1 of 1: pyridoxal kinase (EC 2.7.1.35). Genes: ALC56_11302 (A0A195F1E2)
  pyridoxal + ATP = pyridoxal 5'-phosphate + ADP + H(+) [RHEA:10224]
  pyridoxamine + ATP = pyridoxamine 5'-phosphate + ADP + H(+) [RHEA:25104]
  pyridoxine + ATP = pyridoxine 5'-phosphate + ADP + H(+) [RHEA:25108]

Not placed at a step:
Other members. Genes: ALC56_09452 (A0A195F7Y4), ALC56_03308 (A0A195FNP1)
